Lipid IV(A) biosynthesis in Acinetobacter kookii

Class: Glycolipid biosynthesis. Proteins placed by automatic annotation (unreviewed entries).

Sub-pathway: lipid IV(A) from (3R)-3-hydroxytetradecanoyl-[acyl-carrier-protein] and UDP-N-acetyl-alpha-D-glucosamine
Step 1 of 6: acyl-[acyl-carrier-protein]--UDP-N-acetylglucosamine O-acyltransferase (EC 2.3.1.129). Genes: lpxA (SAMN05421732_103161, A0A1G6IZB8)
  a (3R)-hydroxyacyl-[ACP] + UDP-N-acetyl-alpha-D-glucosamine = a UDP-3-O-[(3R)-3-hydroxyacyl]-N-acetyl-alpha-D-glucosamine + holo-[ACP] [RHEA:67812]
Step 2 of 6: UDP-3-O-acyl-N-acetylglucosamine deacetylase (EC 3.5.1.108). Genes: lpxC (SAMN05421732_11168, A0A1G6NWE2)
  a UDP-3-O-[(3R)-3-hydroxyacyl]-N-acetyl-alpha-D-glucosamine + H2O = a UDP-3-O-[(3R)-3-hydroxyacyl]-alpha-D-glucosamine + acetate [RHEA:67816]
Step 4 of 6: UDP-2,3-diacylglucosamine diphosphatase (EC 3.6.1.54). Genes: lpxH (SAMN05421732_103186, A0A1G6J0U0)
  UDP-2-N,3-O-bis[(3R)-3-hydroxytetradecanoyl]-alpha-D-glucosamine + H2O = 2-N,3-O-bis[(3R)-3-hydroxytetradecanoyl]-alpha-D-glucosaminyl 1-phosphate + UMP + 2 H(+) [RHEA:25213]
Step 6 of 6: tetraacyldisaccharide 4'-kinase (EC 2.7.1.130). Genes: lpxK (SAMN05421732_101277, A0A1G6GSI3)
  a lipid A disaccharide + ATP = a lipid IVA + ADP + H(+) [RHEA:67840]
